Organism: Maritimibacter harenae. Proteins placed by automatic annotation (unreviewed entries).

Other members. Genes: GQE99_15915 (A0A845M4M1), GQE99_15930 (A0A845M645), GQE99_15925 (A0A845M7B2)

Pathway: alginate biosynthesis (glycan biosynthesis) in Maritimibacter harenae.
